Organism: Pleionea mediterranea. Proteins placed by automatic annotation (unreviewed entries).

Sub-pathway: thiamine phosphate from 4-amino-2-methyl-5-diphosphomethylpyrimidine and 4-methyl-5-(2-phosphoethyl)-thiazole
Step 1 of 1: thiamine phosphate synthase (EC 2.5.1.3). Genes: thiE (C8D97_106120, A0A316FRA0)
  2-[(2R,5Z)-2-carboxy-4-methylthiazol-5(2H)-ylidene]ethyl phosphate + 4-amino-2-methyl-5-(diphosphooxymethyl)pyrimidine + 2 H(+) = thiamine phosphate + CO2 + diphosphate [RHEA:47844]
  4-methyl-5-(2-phosphooxyethyl)-thiazole + 4-amino-2-methyl-5-(diphosphooxymethyl)pyrimidine + H(+) = thiamine phosphate + diphosphate [RHEA:22328]
  2-(2-carboxy-4-methylthiazol-5-yl)ethyl phosphate + 4-amino-2-methyl-5-(diphosphooxymethyl)pyrimidine + 2 H(+) = thiamine phosphate + CO2 + diphosphate [RHEA:47848]

Sub-pathway: thiamine diphosphate from thiamine phosphate
Step 1 of 1: thiamine-phosphate kinase (EC 2.7.4.16). Genes: thiL (C8D97_11199, A0A316FER1)
  thiamine phosphate + ATP = thiamine diphosphate + ADP [RHEA:15913]

Not placed at a step:
Member: D-amino-acid oxidase (EC 1.4.3.3). Genes: C8D97_106123 (A0A316FT00)
  a D-alpha-amino acid + O2 + H2O = a 2-oxocarboxylate + H2O2 + NH4(+) [RHEA:21816]
Member: tRNA uracil 4-sulfurtransferase (EC 2.8.1.4). Genes: thiI (C8D97_11542, A0A316FB65)
  [ThiI sulfur-carrier protein]-S-sulfanyl-L-cysteine + a uridine in tRNA + 2 reduced [2Fe-2S]-[ferredoxin] + ATP + H(+) = [ThiI sulfur-carrier protein]-L-cysteine + a 4-thiouridine in tRNA + 2 oxidized [2Fe-2S]-[ferredoxin] + AMP + diphosphate [RHEA:24176]
  [ThiS sulfur-carrier protein]-C-terminal Gly-Gly-AMP + S-sulfanyl-L-cysteinyl-[cysteine desulfurase] + AH2 = [ThiS sulfur-carrier protein]-C-terminal-Gly-aminoethanethioate + L-cysteinyl-[cysteine desulfurase] + A + AMP + 2 H(+) [RHEA:43340]
Member: phosphomethylpyrimidine synthase (EC 4.1.99.17). Genes: thiC (C8D97_106124, A0A316G8N7)
  5-amino-1-(5-phospho-beta-D-ribosyl)imidazole + S-adenosyl-L-methionine = 4-amino-2-methyl-5-(phosphooxymethyl)pyrimidine + CO + 5'-deoxyadenosine + formate + L-methionine + 3 H(+) [RHEA:24840]
Member: thiazole synthase (EC 2.8.1.10). Genes: thiG (C8D97_106121, A0A316FQ73)
  [ThiS sulfur-carrier protein]-C-terminal-Gly-aminoethanethioate + 2-iminoacetate + 1-deoxy-D-xylulose 5-phosphate = [ThiS sulfur-carrier protein]-C-terminal Gly-Gly + 2-[(2R,5Z)-2-carboxy-4-methylthiazol-5(2H)-ylidene]ethyl phosphate + 2 H2O + H(+) [RHEA:26297]

Pathway: thiamine diphosphate biosynthesis (cofactor biosynthesis) in Pleionea mediterranea.
